Protein modification > phosphorylation > TKL protein kinase superfamily > LRR-XIII protein kinase families
Brachypodium distachyon, MapMan bin assignment (PLAZA 5.0)

Identifier: 18.4.1.13
Parent bin: Protein modification > phosphorylation > TKL protein kinase superfamily
Child terms with annotated genes: Protein modification > phosphorylation > TKL protein kinase superfamily > LRR-XIII protein kinase families > protein kinase (LRR-XIIIa) (3); Protein modification > phosphorylation > TKL protein kinase superfamily > LRR-XIII protein kinase families > protein kinase (LRR-XIIIb) (2)

Protein modification > phosphorylation > TKL protein kinase superfamily > LRR-XIII protein kinase families > protein kinase (LRR-XIIIa) (3):
LOC100821660, LOC100830095, LOC100842278

Protein modification > phosphorylation > TKL protein kinase superfamily > LRR-XIII protein kinase families > protein kinase (LRR-XIIIb) (2):
- LOC100828151 (LRR receptor-like serine/threonine-protein kinase ERL1)
- LOC100833666 (LRR receptor-like serine/threonine-protein kinase ERECTA)
